Cell cycle organisation > mitosis and meiosis > meiotic recombination > meiotic crossover > FIGL1-FLIP meiotic crossover regulator complex
Coffea canephora, MapMan bin assignment (PLAZA 5.0)

Identifier: 13.3.5.5.5
Parent bin: Cell cycle organisation > mitosis and meiosis > meiotic recombination > meiotic crossover
Child terms with annotated genes: Cell cycle organisation > mitosis and meiosis > meiotic recombination > meiotic crossover > FIGL1-FLIP meiotic crossover regulator complex > ATPase component FIGL1 (1); Cell cycle organisation > mitosis and meiosis > meiotic recombination > meiotic crossover > FIGL1-FLIP meiotic crossover regulator complex > component FLIP (1)

Cell cycle organisation > mitosis and meiosis > meiotic recombination > meiotic crossover > FIGL1-FLIP meiotic crossover regulator complex > ATPase component FIGL1 (1):
Cc07_g00780

Cell cycle organisation > mitosis and meiosis > meiotic recombination > meiotic crossover > FIGL1-FLIP meiotic crossover regulator complex > component FLIP (1):
Cc03_g07180
